Pentose phosphate pathway in Kozakia baliensis

Class: Carbohydrate degradation. Proteins placed by automatic annotation (unreviewed entries).

Sub-pathway: D-ribose 5-phosphate from D-ribulose 5-phosphate (non-oxidative stage)
Step 1 of 1: ribose-5-phosphate isomerase (EC 5.3.1.6). Genes: rpiA (A0U89_03160, A0A1D8UWQ7)
  aldehydo-D-ribose 5-phosphate = D-ribulose 5-phosphate [RHEA:14657]

Sub-pathway: D-glyceraldehyde 3-phosphate and beta-D-fructose 6-phosphate from D-ribose 5-phosphate and D-xylulose 5-phosphate (non-oxidative stage)
Step 2 of 3: transaldolase (EC 2.2.1.2). Genes: tal (A0U89_03135, A0A1D8URM8), tal (A0U89_04575, A0A1D8USP2)
  D-sedoheptulose 7-phosphate + D-glyceraldehyde 3-phosphate = D-erythrose 4-phosphate + beta-D-fructose 6-phosphate [RHEA:17053]

Sub-pathway: D-ribulose 5-phosphate from D-glucose 6-phosphate (oxidative stage)
Step 1 of 3: glucose-6-phosphate dehydrogenase (NADP(+)) (EC 1.1.1.49); glucose-6-phosphate dehydrogenase [NAD(P)(+)] (EC 1.1.1.363). Genes: zwf (A0U89_00950, A0A1D8UQL5), zwf (A0U89_03145, A0A1D8URJ5), zwf (A0U89_08205, A0A1D8UU13)
  D-glucose 6-phosphate + NADP(+) = 6-phospho-D-glucono-1,5-lactone + NADPH + H(+) [RHEA:15841]
Step 2 of 3: 6-phosphogluconolactonase (EC 3.1.1.31). Genes: pgl (A0U89_03155, A0A1D8URM2)
  6-phospho-D-glucono-1,5-lactone + H2O = 6-phospho-D-gluconate + H(+) [RHEA:12556]

Not placed at a step:
Other members. Genes: A0U89_03140 (A0A1D8URL9)
